# Phenylalanine metabolism - Paludibacter propionicigenes
KEGG pathway ppn00360
Organism: Paludibacter propionicigenes (Prokaryotes > Bacteria > Bacteroidota > Paludibacter)
Projected from a reference pathway through KEGG orthologs, so not all of it need apply to this organism.
Class: Metabolism > Amino acid metabolism

Reactions
  4-Hydroxy-2-oxopentanoate => Acetaldehyde. Acetaldehyde + Pyruvate <=> 4-Hydroxy-2-oxopentanoate (R00750, EC 4.1.3.39). Catalysed by 4-hydroxy 2-oxovalerate aldolase: Palpr_1681.
  Phenylacetic acid => Phenylacetyl-CoA. ATP + Phenylacetic acid + CoA <=> AMP + Diphosphate + Phenylacetyl-CoA (R02539, EC 6.2.1.30). Catalysed by phenylacetate-CoA ligase: Palpr_1405.
  (3S)-3-Hydroxyadipyl-CoA => 3-Oxoadipyl-CoA. (3S)-3-Hydroxyadipyl-CoA + NAD+ <=> 3-Oxoadipyl-CoA + NADH + H+ (R06941, EC 1.1.1.157). Catalysed by 3-hydroxybutyryl-CoA dehydrogenase: Palpr_2065.
  Phenylpyruvate <=> L-Phenylalanine. L-Phenylalanine + 2-Oxoglutarate <=> Phenylpyruvate + L-Glutamate (R00694, EC 2.6.1.1, 2.6.1.9). Catalysed by aspartate aminotransferase: Palpr_2603, Palpr_1065; histidinol-phosphate aminotransferase: Palpr_3041.
